One subsystem of EMBL GEMs Lentisphaera araneosa HTCC2155, a genome-scale metabolic model of Lentisphaera araneosa HTCC2155: 3 reactions and 2 genes.
The model file names no subsystems; reactions are grouped by the subsystem or pathway that their identifiers have in BiGG, VMH, KEGG or MetaCyc, so a group may be only a fragment of its pathway.

1. Ribitol transport in via proton symporter
   H+ [extracellular space] + Ribitol [extracellular space] => H+ [cytosol] + Ribitol [cytosol]

2. Ribitol dehydrogenase, EC 1.1.1.56
   NAD+ + Ribitol <=> H+ + NADH + D-Ribulose  (cytosol)
   Genes: WP_083799999.1

3. RBK Dr, EC 2.7.1.16, 2.7.1.47
   ATP + D-Ribulose => ADP + H+ + D-Ribulose 5-phosphate  (cytosol)
   Genes: WP_007276878.1

Genes: WP_007276878.1, WP_083799999.1

Subsystem: Pentose and glucuronate interconversions